Tetrahydrofolate biosynthesis in Moraxella caprae

Class: Cofactor biosynthesis. Proteins placed by automatic annotation (unreviewed entries).

Sub-pathway: 2-amino-4-hydroxy-6-hydroxymethyl-7,8-dihydropteridine diphosphate from 7,8-dihydroneopterin triphosphate
Step 3 of 4: dihydroneopterin aldolase (EC 4.1.2.25); 7,8-dihydroneopterin epimerase (EC 5.1.99.8). Genes: folB (NCTC12877_02430, A0A378R2I3)
  7,8-dihydroneopterin = 6-hydroxymethyl-7,8-dihydropterin + glycolaldehyde [RHEA:10540]
  7,8-dihydroneopterin = 7,8-dihydromonapterin [RHEA:45328]

Sub-pathway: 7,8-dihydrofolate from 2-amino-4-hydroxy-6-hydroxymethyl-7,8-dihydropteridine diphosphate and 4-aminobenzoate
Step 1 of 2: dihydropteroate synthase (EC 2.5.1.15). Genes: folP (NCTC12877_02056, A0A378R323)
  (7,8-dihydropterin-6-yl)methyl diphosphate + 4-aminobenzoate = 7,8-dihydropteroate + diphosphate [RHEA:19949]
Step 2 of 2: tetrahydrofolate synthase (EC 6.3.2.17); dihydrofolate synthase (EC 6.3.2.12). Genes: folC (NCTC12877_01119, A0A378QZD8)
  (6S)-5,6,7,8-tetrahydrofolyl-(gamma-L-Glu)(n) + L-glutamate + ATP = (6S)-5,6,7,8-tetrahydrofolyl-(gamma-L-Glu)(n+1) + ADP + phosphate + H(+) [RHEA:10580]
  7,8-dihydropteroate + L-glutamate + ATP = 7,8-dihydrofolate + ADP + phosphate + H(+) [RHEA:23584]
  (6R)-5,10-methylenetetrahydrofolyl-(gamma-L-Glu)(n) + L-glutamate + ATP = (6R)-5,10-methylenetetrahydrofolyl-(gamma-L-Glu)(n+1) + ADP + phosphate + H(+) [RHEA:51912]
  10-formyltetrahydrofolyl-(gamma-L-Glu)(n) + L-glutamate + ATP = 10-formyltetrahydrofolyl-(gamma-L-Glu)(n+1) + ADP + phosphate + H(+) [RHEA:51904]

Sub-pathway: 5,6,7,8-tetrahydrofolate from 7,8-dihydrofolate
Step 1 of 1: dihydrofolate reductase (EC 1.5.1.3). Genes: dhfrIII (NCTC12877_01174, A0A378QYQ9)
  (6S)-5,6,7,8-tetrahydrofolate + NADP(+) = 7,8-dihydrofolate + NADPH + H(+) [RHEA:15009]

Not placed at a step:
Other members. Genes: folK (NCTC12877_00494, A0A378QX70), NCTC12877_02429 (A0A378R253)
